Organism: Nocardia yunnanensis. Proteins placed by automatic annotation (unreviewed entries).

Member: glucosamine-1-phosphate N-acetyltransferase (EC 2.3.1.157); UDP-N-acetylglucosamine diphosphorylase (EC 2.7.7.23). Genes: glmU (D7D52_02375, A0A386Z533)
  alpha-D-glucosamine 1-phosphate + acetyl-CoA = N-acetyl-alpha-D-glucosamine 1-phosphate + CoA + H(+) [RHEA:13725]
  N-acetyl-alpha-D-glucosamine 1-phosphate + UTP + H(+) = UDP-N-acetyl-alpha-D-glucosamine + diphosphate [RHEA:13509]

Pathway: LPS lipid A biosynthesis (bacterial outer membrane biogenesis) in Nocardia yunnanensis.
